Organism: Brassica rapa
Source: MapMan bin assignment (PLAZA 5.0)

Genes assigned to this bin (4):
BraA04t15786Z, BraA04t16012Z, BraA07t30022Z, BraA09t40520Z

MapMan bin: Protein homeostasis > ubiquitin-proteasome system > ubiquitin-fold protein conjugation > SUMO conjugation (sumoylation) > SUMO conjugation E2 enzyme (SCE1)
Identifier: 19.2.2.2.3
Parent bin: Protein homeostasis > ubiquitin-proteasome system > ubiquitin-fold protein conjugation > SUMO conjugation (sumoylation)
